Lipoprotein biosynthesis (signal peptide cleavage) in Nonomuraea maritima

Class: Protein modification. Proteins placed by automatic annotation (unreviewed entries).

Other members. Genes: lspA (SAMN05421874_13537, A0A1G9PQ86)
